Root elongation

Organism: Oryza glaberrima
Source: Plant Reactome R-OGL-9675508

Inferred computationally, by protein orthology, from the curated rice pathway; names of forms and residue numbers follow that pathway's proteins.

Part of: Root structure development

Steps (the source gives no order):

(1) Expression of ARF1
Outputs: LOC127758178
Takes place in: nucleoplasm

(2) Expression of MKK4
Outputs: LOC127764667
Takes place in: nucleoplasm

(3) Expression of MKK5
Outputs: LOC127777095
Takes place in: mitochondrial matrix

(4) Expression of MPK3
Outputs: LOC127767449
Takes place in: nucleoplasm
Positive regulators: IAA
Where:
  IAA = indole-3-acetic acid

Participating genes (4): LOC127758178, LOC127764667, LOC127767449, LOC127777095